Organism: Magnolia biondii
Source: MapMan bin assignment (PLAZA 5.0)

Genes assigned to this bin (1):
- MBI04_g36817_MAGBIO

MapMan bin: RNA biosynthesis > RNA polymerase II-dependent transcription > transcription elongation > PAF1C transcription initiation and elongation complex > component ELF7/PAF1
Identifier: 15.3.5.1.1
Parent bin: RNA biosynthesis > RNA polymerase II-dependent transcription > transcription elongation > PAF1C transcription initiation and elongation complex
